Organism: Liquorilactobacillus sucicola DSM 21376 = JCM 15457. Proteins placed by automatic annotation (unreviewed entries).

Sub-pathway: chorismate from D-erythrose 4-phosphate and phosphoenolpyruvate
Step 2 of 7: 3-dehydroquinate synthase (EC 4.2.3.4). Genes: aroB (FD15_GL000559, A0A023CY01)
  7-phospho-2-dehydro-3-deoxy-D-arabino-heptonate = 3-dehydroquinate + phosphate [RHEA:21968]
Step 3 of 7: 3-dehydroquinate dehydratase (EC 4.2.1.10). Genes: aroD (FD15_GL000124, A0A023CZG3)
  3-dehydroquinate = 3-dehydroshikimate + H2O [RHEA:21096]
Step 4 of 7: shikimate dehydrogenase (NADP(+)) (EC 1.1.1.25). Genes: aroE (FD15_GL000557, A0A023CXC2)
  shikimate + NADP(+) = 3-dehydroshikimate + NADPH + H(+) [RHEA:17737]
Step 5 of 7: shikimate kinase (EC 2.7.1.71). Genes: aroK (FD15_GL000516, A0A023CX84)
  shikimate + ATP = 3-phosphoshikimate + ADP + H(+) [RHEA:13121]
Step 6 of 7: 3-phosphoshikimate 1-carboxyvinyltransferase (EC 2.5.1.19). Genes: aroA (FD15_GL000518, A0A023CXV8)
  3-phosphoshikimate + phosphoenolpyruvate = 5-O-(1-carboxyvinyl)-3-phosphoshikimate + phosphate [RHEA:21256]
Step 7 of 7: chorismate synthase (EC 4.2.3.5). Genes: aroC (FD15_GL000520, A0A023CX17)
  5-O-(1-carboxyvinyl)-3-phosphoshikimate = chorismate + phosphate [RHEA:21020]

Pathway: chorismate biosynthesis (metabolic intermediate biosynthesis) in Liquorilactobacillus sucicola DSM 21376 = JCM 15457.
